Phf6
Organism: Mus musculus (translated from human by orthology)
Identifier: Q9D4J7
Protein name: PHD finger protein 6

Regulation collected from pathway and interaction resources:
1. Atm (Serine-protein kinase ATM) acts on Phf6 [SPIKE; PMID 17525332]
2. Signalling regulators without a cited paper, each acts on Phf6: Cdk2 [HPRD, PhosphoSite, iPTMnet, phosphoELM]
3. Ar (Androgen receptor) regulates transcription of Phf6 [HTRIdb; PMID 20610535]
4. Foxp3 (Forkhead box protein P3) regulates transcription of Phf6 [HTRIdb; PMID 20554955]
5. Phosphorylation at Ser154 by Cdk2 [HPRD, PhosphoSite, phosphoELM]
6. Phosphorylation at Ser155 by Cdk2 [HPRD, PhosphoSite, phosphoELM]
7. Binding partners, no direction known: Rbbp4 [HINT, Lit-BM-17; PMID 25601084, 22720776]